Organism: Clunio marinus. Proteins placed by automatic annotation (unreviewed entries).

Sub-pathway: UMP from uridine
Step 1 of 1: uridine/cytidine kinase (EC 2.7.1.48). Genes: CLUMA_CG015297 (A0A1J1IPB9)
  uridine + ATP = UMP + ADP + H(+) [RHEA:16825]
  cytidine + ATP = CMP + ADP + H(+) [RHEA:24674]
Step 1 of 1: uridine/cytidine kinase (EC 2.7.1.48). Genes: CLUMA_CG008694 (A0A1J1IAE8)
  cytidine + ATP = CMP + ADP + H(+) [RHEA:24674]
  uridine + ATP = UMP + ADP + H(+) [RHEA:16825]

Pathway: UMP biosynthesis via salvage pathway (pyrimidine metabolism) in Clunio marinus.
